Riboflavin/FAD biosynthesis in Candidatus Promineifilum breve Cfx-K

Genome GCF_900066015.1 (Chloroflexota); 4 of 12 orthologous groups present.

- ribA, GTP cyclohydrolase II (COG0807; EC 3.5.4.25): CFX0092_RS23280 (WP_157913168.1, 460 aa)
- ArfB, 2-amino-5-formylamino-6-ribosylaminopyrimidin-4-one 5'-monophosphate deformylase (COG1402; EC 3.5.1.102): CFX0092_RS15635 (WP_095044442.1, 493 aa)
- RibD2, 5-amino-6-(5-phosphoribosylamino)uracil reductase (COG1985; EC 1.1.1.193): CFX0092_RS13945 (WP_095044124.1, 276 aa), CFX0092_RS23280 (WP_157913168.1, 460 aa)
- RibF1, FAD synthase (COG0196; EC 2.7.7.2): CFX0092_RS10010 (WP_095043388.1, 310 aa)
Not found in this genome: gch3 (COG2429), RibD1 (COG0117), RibB (COG0108), RibE (COG0054), RibC (COG0307), RibCA (COG1731), RifK (COG1339), RibL (COG0615)
